UDP-alpha-D-xylose biosynthesis in Winogradskyella arenosi

Class: Nucleotide-sugar biosynthesis. Proteins placed by automatic annotation (unreviewed entries).

Other members. Genes: DFQ08_105137 (A0A368ZBK5)
